O-Antigen nucleotide sugar biosynthesis - Fluviicola taffensis
KEGG pathway fte00541
Organism: Fluviicola taffensis (Prokaryotes > Bacteria > Bacteroidota > Fluviicola)
Derived from the reference map by orthology, which does not show that the pathway is active here.
Class: Metabolism > Glycan biosynthesis and metabolism

The O-antigen is a repetitive glycan polymer with a repeat unit of two to six sugar residues, and comprises the outermost and immunogenic domain of the lipopolysaccharide (map00540). Most of the sugar residues are derived from nucleotide sugars and the genes for their biosynthesis seem to be well conserved among Gram-negative bacterial species. They include UDP-sugars synthesized from Glc-1P via UDP-Glc or from GlcNAc-1P via UDP-GlcNAc, GDP-sugars synthesized from Fru-6P via GDP-Man, and dTDP-sugars and CDP-sugars synthesized from Glc-1P via dTDP-Glc and CDP-Glc, respectively. CMP-sugars are also synthesized from UDP-GlcNAc. The O-antigen nucleotide sugar biosynthesis genes often form gene clusters with glycosyltransferase genes and other processing genes such as for translocation and polymerization.

## ADP-LDmanHep biosynthesis, sedoheptulose-7P => ADP-LDmanHep (module M00064, complete in this genome)
Step 1: Sedoheptulose 7-phosphate <=> D-glycero-beta-D-manno-Heptose 7-phosphate (R05645, EC 5.3.1.28). Catalysed by D-sedoheptulose 7-phosphate isomerase: Fluta_2420.
Step 2: D-glycero-beta-D-manno-Heptose 7-phosphate => D-glycero-beta-D-manno-Heptose 1,7-bisphosphate. ATP + D-glycero-beta-D-manno-Heptose 7-phosphate <=> ADP + D-glycero-beta-D-manno-Heptose 1,7-bisphosphate (R05646, EC 2.7.1.167). Catalysed by D-glycero-beta-D-manno-heptose-7-phosphate kinase: Fluta_2363.
Step 3: D-glycero-beta-D-manno-Heptose 1,7-bisphosphate => D-glycero-beta-D-manno-Heptose 1-phosphate. D-glycero-beta-D-manno-Heptose 1,7-bisphosphate + H2O <=> D-glycero-beta-D-manno-Heptose 1-phosphate + Orthophosphate (R05647, EC 3.1.3.82). Catalysed by D-glycero-D-manno-heptose 1,7-bisphosphate phosphatase: Fluta_4039.
Step 4: D-glycero-beta-D-manno-Heptose 1-phosphate => ADP-D-glycero-beta-D-manno-heptose. ATP + D-glycero-beta-D-manno-Heptose 1-phosphate <=> Diphosphate + ADP-D-glycero-beta-D-manno-heptose (R05644, EC 2.7.7.70). Catalysed by D-glycero-beta-D-manno-heptose 1-phosphate adenylyltransferase: Fluta_0889.
Step 5: ADP-D-glycero-beta-D-manno-heptose <=> ADP-L-glycero-beta-D-manno-heptose (R05176, EC 5.1.3.20). Catalysed by ADP-L-glycero-D-manno-heptose 6-epimerase: Fluta_1029.

## UDP-ManNAc3NAcA biosynthesis, UDP-GlcNAc => UDP-ManNAc3NAcA (module M01035, complete in this genome)
Step 1: UDP-N-acetyl-alpha-D-glucosamine => UDP-N-acetyl-2-amino-2-deoxy-D-glucuronate. UDP-N-acetyl-alpha-D-glucosamine + 2 NAD+ + H2O <=> UDP-N-acetyl-2-amino-2-deoxy-D-glucuronate + 2 NADH + 2 H+ (R00421, EC 1.1.1.136). Catalysed by UDP-N-acetyl-D-glucosamine/UDP-N-acetyl-D-galactosamine dehydrogenase: Fluta_2063.
Step 2: UDP-N-acetyl-2-amino-2-deoxy-D-glucuronate => UDP-2-acetamido-2-deoxy-alpha-D-ribo-hex-3-uluronate. UDP-N-acetyl-2-amino-2-deoxy-D-glucuronate + NAD+ <=> UDP-2-acetamido-2-deoxy-alpha-D-ribo-hex-3-uluronate + NADH + H+ (R10140, EC 1.1.1.335). Catalysed by UDP-N-acetyl-2-amino-2-deoxyglucuronate dehydrogenase: Fluta_2062.
Step 3: UDP-2-acetamido-2-deoxy-alpha-D-ribo-hex-3-uluronate => UDP-2-acetamido-3-amino-2,3-dideoxy-alpha-D-glucuronate. UDP-2-acetamido-2-deoxy-alpha-D-ribo-hex-3-uluronate + L-Glutamate <=> UDP-2-acetamido-3-amino-2,3-dideoxy-alpha-D-glucuronate + 2-Oxoglutarate (R10141, EC 2.6.1.98). Catalysed by UDP-2-acetamido-2-deoxy-ribo-hexuluronate aminotransferase: Fluta_2058.
Step 4: UDP-2-acetamido-3-amino-2,3-dideoxy-alpha-D-glucuronate => UDP-2,3-diacetamido-2,3-dideoxy-alpha-D-glucuronate. Acetyl-CoA + UDP-2-acetamido-3-amino-2,3-dideoxy-alpha-D-glucuronate <=> CoA + UDP-2,3-diacetamido-2,3-dideoxy-alpha-D-glucuronate (R10100, EC 2.3.1.201). Catalysed by UDP-2-acetamido-3-amino-2,3-dideoxy-glucuronate N-acetyltransferase: Fluta_2061.
Step 5: UDP-2,3-diacetamido-2,3-dideoxy-alpha-D-glucuronate <=> UDP-2,3-diacetamido-2,3-dideoxy-alpha-D-mannuronate (R09600, EC 5.1.3.23). Catalysed by UDP-GlcNAc3NAcA epimerase: Fluta_0726, Fluta_2189.

## dTDP-L-Rha biosynthesis, Glc-1P => dTDP-L-Rha (module M00793, complete in this genome)
Step 1: D-Glucose 1-phosphate => dTDP-glucose. dTTP + D-Glucose 1-phosphate <=> Diphosphate + dTDP-glucose (R02328, EC 2.7.7.24). Catalysed by glucose-1-phosphate thymidylyltransferase: Fluta_0901, Fluta_1634.
Step 2: dTDP-glucose => dTDP-4-oxo-6-deoxy-D-glucose. dTDP-glucose <=> dTDP-4-oxo-6-deoxy-D-glucose + H2O (R06513, EC 4.2.1.46). Catalysed by dTDP-glucose 4,6-dehydratase: Fluta_2060, Fluta_2070.
Step 3: dTDP-4-oxo-6-deoxy-D-glucose <=> dTDP-4-dehydro-beta-L-rhamnose (R06514, EC 5.1.3.13). Catalysed by dTDP-4-dehydrorhamnose 3,5-epimerase: Fluta_2052.
Step 4: dTDP-4-dehydro-beta-L-rhamnose => dTDP-L-rhamnose. dTDP-L-rhamnose + NADP+ <=> dTDP-4-dehydro-beta-L-rhamnose + NADPH + H+ (R02777, EC 1.1.1.133). Catalysed by dTDP-4-dehydrorhamnose reductase: Fluta_2146.

## UDP-GalNAcA biosynthesis, UDP-GlcNAc => UDP-GalNAcA (module M01036, complete in this genome)
Step 1: UDP-N-acetyl-alpha-D-glucosamine => UDP-N-acetyl-2-amino-2-deoxy-D-glucuronate. Reaction R00421 (Fluta_2063), as in step 1 of module M01035.
Step 2: UDP-N-acetyl-2-amino-2-deoxy-D-glucuronate <=> UDP-N-acetyl-D-galactosaminuronic acid (R08706, EC 5.1.3.45). Catalysed by UDP-N-acetylglucosamine/UDP-N-acetyl-alpha-D-glucosaminouronate 4-epimerase: Fluta_2174.
Step 3: From the substrate of step 1: UDP-N-acetyl-alpha-D-glucosamine <=> UDP-N-acetyl-D-galactosamine (R00418, EC 5.1.3.7). Catalysed by UDP-N-acetylglucosamine/UDP-N-acetyl-alpha-D-glucosaminouronate 4-epimerase: Fluta_2174.
Step 4: UDP-N-acetyl-D-galactosamine => UDP-N-acetyl-D-galactosaminuronic acid. UDP-N-acetyl-D-galactosamine + 2 NAD+ + H2O <=> UDP-N-acetyl-D-galactosaminuronic acid + 2 NADH + 2 H+ (R06894, EC 1.1.1.-). Catalysed by UDP-N-acetyl-D-glucosamine/UDP-N-acetyl-D-galactosamine dehydrogenase: Fluta_2063.

## CMP-Pse5Ac7Ac biosynthesis, UDP-GlcNAc => CMP-Pse5Ac7Ac (module M01007, partly present)
Step 1: UDP-N-acetyl-alpha-D-glucosamine => UDP-2-acetamido-2,6-dideoxy-beta-L-arabino-hexos-4-ulose. UDP-N-acetyl-alpha-D-glucosamine <=> UDP-2-acetamido-2,6-dideoxy-beta-L-arabino-hexos-4-ulose + H2O (R09697, EC 4.2.1.115). Catalysed by UDP-N-acetylglucosamine 4,6-dehydratase: Fluta_0217.
Step 2: UDP-2-acetamido-2,6-dideoxy-beta-L-arabino-hexos-4-ulose => UDP-4-amino-4,6-dideoxy-N-acetyl-beta-L-altrosamine. Reaction R09825. No gene is listed for this step.
Step 3: UDP-4-amino-4,6-dideoxy-N-acetyl-beta-L-altrosamine => UDP-2,4-bis(acetamido)-2,4,6-trideoxy-beta-L-altropyranose. Reaction R09842. No gene is listed for this step.
Step 4: UDP-2,4-bis(acetamido)-2,4,6-trideoxy-beta-L-altropyranose => 2,4-Bis(acetamido)-2,4,6-trideoxy-beta-L-altropyranose. Reaction R09834. No gene is listed for this step.
Step 5: 2,4-Bis(acetamido)-2,4,6-trideoxy-beta-L-altropyranose => Pseudaminic acid. 2,4-Bis(acetamido)-2,4,6-trideoxy-beta-L-altropyranose + Phosphoenolpyruvate + H2O <=> Pseudaminic acid + Orthophosphate (R09841, EC 2.5.1.97). Catalysed by pseudaminic acid synthase: Fluta_0224.
Step 6: Pseudaminic acid => CMP-pseudaminic acid. Pseudaminic acid + CTP <=> CMP-pseudaminic acid + Diphosphate (R09843, EC 2.7.7.81). Catalysed by pseudaminic acid cytidylyltransferase: Fluta_0219.

## CMP-KDO biosynthesis, ribulose-5P => CMP-KDO (module M00063, partly present)
Step 1: D-Ribulose 5-phosphate <=> D-Arabinose 5-phosphate. Reaction R01530. No gene is listed for this step.
Step 2: D-Arabinose 5-phosphate => 3-Deoxy-D-manno-octulosonate 8-phosphate. Reaction R03254. No gene is listed for this step.
Step 3: 3-Deoxy-D-manno-octulosonate 8-phosphate => 3-Deoxy-D-manno-octulosonate. 3-Deoxy-D-manno-octulosonate 8-phosphate + H2O <=> 3-Deoxy-D-manno-octulosonate + Orthophosphate (R03350, EC 3.1.3.45). Catalysed by 3-deoxy-D-manno-octulosonate 8-phosphate phosphatase (KDO 8-P phosphatase): Fluta_2920, Fluta_3617.
Step 4: 3-Deoxy-D-manno-octulosonate => CMP-3-deoxy-D-manno-octulosonate. CTP + 3-Deoxy-D-manno-octulosonate <=> Diphosphate + CMP-3-deoxy-D-manno-octulosonate (R03351, EC 2.7.7.38). Catalysed by 3-deoxy-manno-octulosonate cytidylyltransferase (CMP-KDO synthetase): Fluta_1720.

## GDP-DDmanHep biosynthesis, sedoheptulose-7P => GDP-DDmanHep (module M01028, partly present)
Step 1: Sedoheptulose 7-phosphate <=> D-glycero-alpha-D-manno-Heptose 7-phosphate (R09769, EC 5.3.1.28). Catalysed by D-sedoheptulose 7-phosphate isomerase: Fluta_2420.
Step 2: D-glycero-alpha-D-manno-Heptose 7-phosphate => D-glycero-alpha-D-manno-Heptose 1,7-bisphosphate. Reaction R09770. No gene is listed for this step.
Step 3: D-glycero-alpha-D-manno-Heptose 1,7-bisphosphate => D-glycero-alpha-D-manno-Heptose 1-phosphate. D-glycero-alpha-D-manno-Heptose 1,7-bisphosphate + H2O <=> D-glycero-alpha-D-manno-Heptose 1-phosphate + Orthophosphate (R09771, EC 3.1.3.83). Catalysed by D-glycero-D-manno-heptose 1,7-bisphosphate phosphatase: Fluta_4039.
Step 4: D-glycero-alpha-D-manno-Heptose 1-phosphate => GDP-D-glycero-alpha-D-manno-heptose. Reaction R09772. No gene is listed for this step.

## Further reactions
UDP-glucose => UDP-glucuronate. UDP-glucose + H2O + 2 NAD+ <=> UDP-glucuronate + 2 NADH + 2 H+ (R00286, EC 1.1.1.22). Catalysed by UDPglucose 6-dehydrogenase: Fluta_2059.
CDP-3,6-dideoxy-D-glucose <=> CDP-3,6-dideoxy-D-mannose (R04266, EC 5.1.3.10). Catalysed by CDP-paratose 2-epimerase: Fluta_0213.
D-Mannose 1-phosphate <=> GDP-mannose. GTP + D-Mannose 1-phosphate <=> Diphosphate + GDP-mannose (R00885, EC 2.7.7.13). Catalysed by mannose-1-phosphate guanylyltransferase: Fluta_0877.

## Compounds on the reference map, across all species
UDP-glucose; UDP-N-acetyl-alpha-D-glucosamine; UDP-alpha-D-galactose; D-Fructose 6-phosphate; GDP-mannose; D-Glucose 1-phosphate; CMP-N-acetylneuraminate; UDP-glucuronate; UDP-N-acetyl-D-galactosamine; N-Acetylneuraminate; D-Mannose 6-phosphate; GDP-L-fucose; CDP-glucose; UDP-D-galacturonate; D-Mannose 1-phosphate; N-Acetyl-D-mannosamine; dTDP-4-dehydro-beta-L-rhamnose; dTDP-glucose; UDP-N-acetyl-D-mannosamine; CDP-4-dehydro-6-deoxy-D-glucose; GDP-4-dehydro-6-deoxy-D-mannose; CDP-abequose; UDP-L-iduronate; GDP-6-deoxy-D-talose; GDP-6-deoxy-D-mannose; dTDP-6-deoxy-beta-L-talose; dTDP-L-rhamnose; CDP-3,6-dideoxy-D-glucose; CDP-3,6-dideoxy-D-mannose; UDP-alpha-D-galactofuranose; dTDP-4-amino-4,6-dideoxy-D-glucose; CDP-4-dehydro-3,6-dideoxy-D-glucose; dTDP-4-amino-4,6-dideoxy-D-galactose; N-Acetyl-alpha-D-glucosamine 1-phosphate; UDP-N-acetyl-2-amino-2-deoxy-D-glucuronate; UDP-2-acetamido-4-dehydro-2,6-dideoxyglucose; UDP-2-acetamido-4-amino-2,4,6-trideoxy-alpha-D-glucose; dTDP-4-acetamido-4,6-dideoxy-D-glucose; UDP-N-acetyl-D-mannosaminouronate; dTDP-D-fucose; dTDP-4-oxo-6-deoxy-D-glucose; dTDP-3-oxo-6-deoxy-D-glucose; dTDP-3-amino-3,6-dideoxy-D-glucose; UDP-N-acetyl-D-galactosaminuronic acid; CDP-4-dehydro-3,6-dideoxy-D-glucose epimer; CDP-ascarylose; UDP-2,3-diacetamido-2,3-dideoxy-alpha-D-glucuronate; UDP-2,3-diacetamido-2,3-dideoxy-alpha-D-mannuronate; UDP-2-acetamido-2,6-dideoxy-beta-L-arabino-hexos-4-ulose; dTDP-3-amino-3,6-dideoxy-alpha-D-galactopyranose; dTDP-3-dehydro-6-deoxy-alpha-D-galactopyranose; UDP-4-amino-4,6-dideoxy-N-acetyl-beta-L-altrosamine; UDP-2,4-bis(acetamido)-2,4,6-trideoxy-beta-L-altropyranose; 2,4-Bis(acetamido)-2,4,6-trideoxy-beta-L-altropyranose; Pseudaminic acid; CMP-pseudaminic acid; dTDP-3-acetamido-3,6-dideoxy-alpha-D-galactopyranose; UDP-2-acetamido-3-amino-2,3-dideoxy-alpha-D-glucuronate; UDP-2-acetamido-2-deoxy-alpha-D-ribo-hex-3-uluronate; dTDP-4-acetamido-4,6-dideoxy-alpha-D-galactose; GDP-4-dehydro-3,6-dideoxy-alpha-D-mannose; GDP-beta-L-colitose; GDP-4-amino-4,6-dideoxy-alpha-D-mannose; GDP-4-acetamido-4,6-dideoxy-alpha-D-mannose; dTDP-alpha-D-fucofuranose; UDP-2-acetamido-2,6-dideoxy-beta-L-talose; UDP-2-acetamido-2,6-dideoxy-beta-L-lyxo-4-hexulose; UDP-N-acetyl-beta-L-fucosamine; UDP-2-acetamido-2-deoxy-alpha-D-galacturonamide; UDP-2,3-dideoxy-2-acetamido-3-acetamidino-alpha-D-mannuronic acid; UDP-2-acetamido-4-(D-alanylamino)-2,4,6-trideoxy-alpha-D-glucopyranose; UDP-2-acetamido-4-(D-alanylamino)-2,4,6-trideoxy-alpha-D-mannopyranose; 2-Acetamido-4-(D-alanylamino)-2,4,6-trideoxy-D-mannopyranose; 5-N-Acetyl-7-N-(D-alanyl)-legionaminic acid; CMP-5-N-acetyl-7-N-(D-alanyl)-legionaminic acid; UDP-2,4-diacetamido-2,4,6-trideoxy-beta-L-idose; UDP-2,4-diacetamido-2,4,6-trideoxy-beta-L-gulose; 2,4-Diacetamido-2,4,6-trideoxy-beta-L-gulose; 5,7-Diacetamido-3,5,7,9-tetradeoxy-L-glycero-D-galacto-non-2-ulosonic acid; CMP-5,7-diacetamido-3,5,7,9-tetradeoxy-L-glycero-D-galacto-non-2-ulosonic acid; dTDP-3-acetamido-3,6-dideoxy-alpha-D-glucose; UDP-2-acetamido-2,6-dideoxy-beta-L-mannose; UDP-2-acetamido-2,6-dideoxy-beta-L-glucose; UDP-2-acetamido-2,6-dideoxy-alpha-D-galactose; UDP-2-acetamido-2,6-dideoxy-alpha-D-glucose; UDP-2,6-dideoxy-2-acetamidino-beta-L-galactose; UDP-4-amino-4,6-dideoxy-N-acetyl-beta-L-idosamine; GDP-N-formyl-alpha-D-perosamine; UDP-2-acetamido-4-amino-2,4,6-trideoxy-D-galactose; UDP-2-acetamido-2-deoxy-L-altruronic acid

## Modules complete in this genome
ADP-LDmanHep biosynthesis, sedoheptulose-7P => ADP-LDmanHep (M00064)
dTDP-L-Rha biosynthesis, Glc-1P => dTDP-L-Rha (M00793)
UDP-GalNAcA biosynthesis, UDP-GlcNAc => UDP-GalNAcA (M01036)
UDP-ManNAc3NAcA biosynthesis, UDP-GlcNAc => UDP-ManNAc3NAcA (M01035)

## Related pathways
Amino sugar and nucleotide sugar metabolism
